EMBL GEMs Rhodococcus coprophilus NBRC 100603: Amino Acid Metabolism
Organism: Rhodococcus coprophilus NBRC 100603
4 reactions and 6 genes.
The model file names no subsystems; reactions are grouped by the subsystem or pathway that their identifiers have in BiGG, VMH, KEGG or MetaCyc, so a group may be only a fragment of its pathway.

1. L-alanine dehydrogenase, EC 1.4.1.1
   L-Alanine + H2O + Nicotinamide adenine dinucleotide → H+ + Nicotinamide adenine dinucleotide - reduced + Ammonium + Pyruvate  (cytosol)
   Genes: WP_084722409.1

2. Pyridoxal-5-phosphate synthase
   Glyceraldehyde 3-phosphate + L-Glutamine + Alpha-D-Ribose 5-phosphate → L-Glutamate + H+ + 3 H2O + Phosphate + Pyridoxal 5'-phosphate  (cytosol)
   Genes: WP_072698438.1 and WP_072698442.1

3. Ornithine transacetylase, EC 2.3.1.35
   N2-Acetyl-L-ornithine + L-Glutamate ⇌ N-Acetyl-L-glutamate + Ornithine  (cytosol)
   Genes: WP_072699156.1 or WP_072699502.1

4. PUTA3, EC 1.2.1.88
   L-Glutamate 5-semialdehyde + H2O + Nicotinamide adenine dinucleotide → L-Glutamate + 2 H+ + Nicotinamide adenine dinucleotide - reduced  (cytosol)
   Genes: WP_072703322.1